D-alanine biosynthesis in Granulosicoccus antarcticus IMCC3135

Class: Amino-acid biosynthesis. Proteins placed by automatic annotation (unreviewed entries).

Sub-pathway: D-alanine from L-alanine
Step 1 of 1: alanine racemase (EC 5.1.1.1). Genes: alr (IMCC3135_25000, A0A2Z2P5F4)
  L-alanine = D-alanine [RHEA:20249]
